Organism: Lacipirellula limnantheis. Proteins placed by automatic annotation (unreviewed entries).

Member: apolipoprotein N-acyltransferase (EC 2.3.1.269). Genes: lnt (I41_02080, A0A517TRQ0)
  N-terminal S-1,2-diacyl-sn-glyceryl-L-cysteinyl-[lipoprotein] + a glycerophospholipid = N-acyl-S-1,2-diacyl-sn-glyceryl-L-cysteinyl-[lipoprotein] + a 2-acyl-sn-glycero-3-phospholipid + H(+) [RHEA:48228]

Pathway: lipoprotein biosynthesis (N-acyl transfer) (protein modification) in Lacipirellula limnantheis.
